Organism: Corynebacterium silvaticum. Proteins placed by automatic annotation (unreviewed entries).

Member: UDP-N-acetylglucosamine diphosphorylase (EC 2.7.7.23); glucosamine-1-phosphate N-acetyltransferase (EC 2.3.1.157). Genes: glmU (CBE74_04330, A0A7Y4P890)
  N-acetyl-alpha-D-glucosamine 1-phosphate + UTP + H(+) = UDP-N-acetyl-alpha-D-glucosamine + diphosphate [RHEA:13509]
  alpha-D-glucosamine 1-phosphate + acetyl-CoA = N-acetyl-alpha-D-glucosamine 1-phosphate + CoA + H(+) [RHEA:13725]

Pathway: LPS lipid A biosynthesis (bacterial outer membrane biogenesis) in Corynebacterium silvaticum.
